NAD(+) biosynthesis in Cupriavidus phytorum

Class: Cofactor biosynthesis. Proteins placed by automatic annotation (unreviewed entries).

Sub-pathway: iminoaspartate from L-aspartate (dehydrogenase route)
Step 1 of 1: aspartate dehydrogenase (EC 1.4.1.21). Genes: nadX (C7416_12016, A0A2W7NLG9)
  L-aspartate + NAD(+) + H2O = oxaloacetate + NH4(+) + NADH + H(+) [RHEA:11788]
  L-aspartate + NADP(+) + H2O = oxaloacetate + NH4(+) + NADPH + H(+) [RHEA:11784]

Sub-pathway: iminoaspartate from L-aspartate (oxidase route)
Step 1 of 1: L-aspartate oxidase (EC 1.4.3.16). Genes: C7416_104257 (A0A2W7NZG2)
  L-aspartate + O2 = iminosuccinate + H2O2 [RHEA:25876]

Sub-pathway: nicotinate D-ribonucleotide from nicotinate
Step 1 of 1: nicotinate phosphoribosyltransferase (EC 6.3.4.21). Genes: pncB (C7416_10251, A0A2W7P9K3)
  5-phospho-alpha-D-ribose 1-diphosphate + nicotinate + ATP + H2O = nicotinate beta-D-ribonucleotide + ADP + phosphate + diphosphate [RHEA:36163]

Sub-pathway: quinolinate from L-kynurenine
Step 2 of 3: kynureninase (EC 3.7.1.3). Genes: kynU (C7416_104534, A0A2W7PB90)
  3-hydroxy-L-kynurenine + H2O = 3-hydroxyanthranilate + L-alanine + H(+) [RHEA:25143]
  L-kynurenine + H2O = anthranilate + L-alanine + H(+) [RHEA:16813]

Sub-pathway: quinolinate from iminoaspartate
Step 1 of 1: quinolinate synthase (EC 2.5.1.72). Genes: nadA (C7416_104255, A0A2W7QUD0)
  iminosuccinate + dihydroxyacetone phosphate = quinolinate + phosphate + 2 H2O + H(+) [RHEA:25888]

Sub-pathway: nicotinate D-ribonucleotide from quinolinate
Step 1 of 1: nicotinate-nucleotide diphosphorylase (carboxylating) (EC 2.4.2.19). Genes: C7416_104256 (A0A2W7P129)
  nicotinate beta-D-ribonucleotide + CO2 + diphosphate = quinolinate + 5-phospho-alpha-D-ribose 1-diphosphate + 2 H(+) [RHEA:12733]

Sub-pathway: deamido-NAD(+) from nicotinate D-ribonucleotide
Step 1 of 1: nicotinate-nucleotide adenylyltransferase (EC 2.7.7.18). Genes: nadD (C7416_103510, A0A2W7P9Z6)
  nicotinate beta-D-ribonucleotide + ATP + H(+) = deamido-NAD(+) + diphosphate [RHEA:22860]

Sub-pathway: NAD(+) from deamido-NAD(+) (L-Gln route)
Step 1 of 1: NAD(+) synthase (glutamine-hydrolyzing) (EC 6.3.5.1). Genes: nadE (C7416_103419, A0A2W7P3T1)
  deamido-NAD(+) + L-glutamine + ATP + H2O = L-glutamate + AMP + diphosphate + NAD(+) + H(+) [RHEA:24384]
